# Sulfur metabolism - Neotabrizicola shimadae
KEGG pathway nsm00920
Organism: Neotabrizicola shimadae (Prokaryotes > Bacteria > Alphaproteobacteria > Neotabrizicola)
Projected from a reference pathway through KEGG orthologs, so not all of it need apply to this organism.
Class: Metabolism > Energy metabolism

Cysteine biosynthesis, serine => cysteine (module M00021, complete in this genome)
(1) L-Serine => O-Acetyl-L-serine. L-Serine + Acetyl-CoA <=> O-Acetyl-L-serine + CoA (R00586, EC 2.3.1.30). Catalysed by serine O-acetyltransferase: JO391_12615, cysE (JO391_05085), JO391_09720.
(2) O-Acetyl-L-serine + Hydrogen sulfide => L-Cysteine. O-Acetyl-L-serine + Hydrogen sulfide <=> L-Cysteine + Acetate (R00897, EC 2.5.1.47). Catalysed by cysteine synthase: JO391_08870.

Dimethylsulfoniopropionate (DMSP) degradation, demethylation pathway, DMSP => methanethiol (module M00990, partly present)
(1) S,S-Dimethyl-beta-propiothetin => 3-(Methylthio)propanoate. Reaction R10333. No gene is listed for this step.
(2) 3-(Methylthio)propanoate => 3-(Methylthio)propanoyl-CoA. ATP + 3-(Methylthio)propanoate + CoA <=> AMP + Diphosphate + 3-(Methylthio)propanoyl-CoA (R10820, EC 6.2.1.44). Catalysed by 3-(methylthio)propionyl---CoA ligase: JO391_13940.
(3) 3-(Methylthio)propanoyl-CoA => 3-(Methylthio)acryloyl-CoA. 3-(Methylthio)propanoyl-CoA + Acceptor <=> 3-(Methylthio)acryloyl-CoA + Reduced acceptor (R11130, EC 1.3.99.41). Catalysed by 3-(methylsulfanyl)propanoyl-CoA dehydrogenase: JO391_14655, JO391_03100.
(4) 3-(Methylthio)acryloyl-CoA => Methanethiol + Acetaldehyde. 3-(Methylthio)acryloyl-CoA + 2 H2O <=> Acetaldehyde + Methanethiol + CoA + CO2 (R10936, EC 4.2.1.155). Catalysed by (methylthio)acryloyl-CoA hydratase: JO391_18160.

Further reactions
- Sulfate <=> Adenylyl sulfate. ATP + Sulfate <=> Diphosphate + Adenylyl sulfate (R00529, EC 2.7.7.4). Catalysed by sulfate adenylyltransferase: JO391_01260.
- 3'-Phosphoadenylyl sulfate => Sulfite. Thioredoxin + 3'-Phosphoadenylyl sulfate <=> Thioredoxin disulfide + Sulfite + Adenosine 3',5'-bisphosphate (R02021, EC 1.8.4.8). Catalysed by phosphoadenosine phosphosulfate reductase: JO391_07620.
- Sulfite <=> Hydrogen sulfide. Hydrogen sulfide + 3 NADP+ + 3 H2O <=> Sulfite + 3 NADPH + 3 H+ (R00858, EC 1.8.1.2). Catalysed by sulfite reductase (NADPH) hemoprotein beta-component: JO391_07615.
- S,S-Dimethyl-beta-propiothetin <=> Dimethyl sulfide + Acrylic acid (R02574, EC 4.4.1.3). Catalysed by dimethylpropiothetin dethiomethylase: JO391_19115.
- 3'-Phosphoadenylyl sulfate => Adenylyl sulfate. 3'-Phosphoadenylyl sulfate + H2O <=> Adenylyl sulfate + Orthophosphate (R00508, EC 3.1.3.7). Catalysed by 3'(2'), 5'-bisphosphate nucleotidase: cysQ (JO391_19440).
- O-Succinyl-L-homoserine + Hydrogen sulfide => Succinate + L-Homocysteine. O-Succinyl-L-homoserine + Hydrogen sulfide <=> L-Homocysteine + Succinate (R01288, EC 2.5.1.-). Catalysed by O-succinylhomoserine sulfhydrylase: metZ (JO391_11415).
- Hydrogen sulfide => Polysulfide. n Hydrogen sulfide + n Quinone <=> Polysulfide + n Hydroquinone (R10152, EC 1.8.5.4). Catalysed by sulfide:quinone oxidoreductase: JO391_20475, JO391_02710.
- Sulfite => Sulfate. Sulfite + Quinone + H2O <=> Sulfate + Hydroquinone (R11487, EC 1.8.5.6). Catalysed by sulfite dehydrogenase (quinone) subunit SoeA: JO391_01310; sulfite dehydrogenase (quinone) subunit SoeB: JO391_01315; sulfite dehydrogenase (quinone) subunit SoeC: JO391_01320.
- Thiosulfate => Sulfite. Thiosulfate + Cyanide ion <=> Sulfite + Thiocyanate (R01931, EC 2.8.1.1). Catalysed by thiosulfate/3-mercaptopyruvate sulfurtransferase: sseA (JO391_15170).
- L-Homoserine => O-Succinyl-L-homoserine. Succinyl-CoA + L-Homoserine <=> CoA + O-Succinyl-L-homoserine (R01777, EC 2.3.1.46). Catalysed by homoserine O-succinyltransferase/O-acetyltransferase: JO391_04870.

Other genes on the map
- JO391_00550: sulfate ABC transporter substrate-binding protein [K23163]
- cysT (JO391_00545): sulfate ABC transporter permease subunit CysT [K02046]
- cysW (JO391_00540): sulfate ABC transporter permease subunit CysW [K02047]
- cysA (JO391_00535): sulfate ABC transporter ATP-binding protein [K02045; EC 7.3.2.3]

Modules complete in this genome
- Cysteine biosynthesis, serine => cysteine (M00021)
